Lysine metabolism in Serratia fonticola RB 25
Subsystem of AGORA2 Serratia fonticola RB 25, a genome-scale metabolic model of Serratia fonticola RB 25, version 2.01. It holds 9 reactions and 14 genes.

reaction | equation | compartment | EC | gene rule | PMID
Lysine biosynthesis AAA pathway 2/AcetylCoA to Lysine | N2-Acetyl-L-aminoadipyl-delta-phosphate + Nicotinamide adenine dinucleotide phosphate - reduced => N2-Acetyl-L-aminoadipate semialdehyde + Nicotinamide adenine dinucleotide phosphate + hydrogenphosphate | cytosol | - | g.214943.CDS.332 or g.214943.CDS.2123 | -
dihydrodipicolinate synthase | L-Aspartate 4-semialdehyde + Pyruvate => 2,3-Dihydrodipicolinate + 2 Water + proton | cytosol | 4.3.3.7 | g.214943.CDS.940 or g.214943.CDS.3004 or g.214943.CDS.3777 or g.214943.CDS.605 | -
dihydrodipicolinate reductase (NADPH) | 2,3-Dihydrodipicolinate + proton + Nicotinamide adenine dinucleotide phosphate - reduced => Nicotinamide adenine dinucleotide phosphate + 2,3,4,5-Tetrahydrodipicolinate | cytosol | 1.3.1.26 | g.214943.CDS.3580 | -
tetrahydrodipicolinate succinylase | Water + Succinyl-CoA + 2,3,4,5-Tetrahydrodipicolinate => Coenzyme A + N-Succinyl-2-L-amino-6-oxoheptanedioate | cytosol | 2.3.1.117 | g.214943.CDS.1692 or g.214943.CDS.1692 | -
succinyldiaminopimelate transaminase | 2-Oxoglutarate + N-Succinyl-LL-2,6-diaminoheptanedioate <=> L-glutamate + N-Succinyl-2-L-amino-6-oxoheptanedioate | cytosol | 2.6.1.17 | g.214943.CDS.2132 | -
L-2-Amino-6-oxopimelate conversion to 2,3,4,5-Tetrahydrodipicolinate (spontaneous) | L-2-Amino-6-oxopimelate => Water + proton + 2,3,4,5-Tetrahydrodipicolinate | cytosol | - | - | -
succinyl-diaminopimelate desuccinylase | Water + N-Succinyl-LL-2,6-diaminoheptanedioate => LL-2,6-Diaminoheptanedioate + Succinate | cytosol | 3.5.1.18 | g.214943.CDS.87 | -
diaminopimelate epimerase | LL-2,6-Diaminoheptanedioate <=> meso-2,6-Diaminoheptanedioate | cytosol | 5.1.1.7 | g.214943.CDS.2420 or g.214943.CDS.1603 | -
diaminopimelate decarboxylase | meso-2,6-Diaminoheptanedioate + proton => Carbon dioxide + L-lysine | cytosol | 4.1.1.20 | g.214943.CDS.1575 or g.214943.CDS.999 | -

Genes: g.214943.CDS.332, g.214943.CDS.2123, g.214943.CDS.1575, g.214943.CDS.999, g.214943.CDS.2420, g.214943.CDS.1603, g.214943.CDS.3580, g.214943.CDS.940, g.214943.CDS.3004, g.214943.CDS.3777, g.214943.CDS.605, g.214943.CDS.87, g.214943.CDS.2132, g.214943.CDS.1692